MapMan bin: Nucleotide metabolism > deoxynucleotides > catabolism > dCMP deaminase
Species: Gossypium hirsutum
Database: MapMan bin assignment (PLAZA 5.0)
Identifier: 6.3.3.1
Parent bin: Nucleotide metabolism > deoxynucleotides > catabolism

Genes assigned to this bin (2):
- Gohir.A12G189700
- Gohir.D12G192100
